Organism: Nonomuraea soli. Proteins placed by automatic annotation (unreviewed entries).

Member: D-alanine--D-alanine ligase (EC 6.3.2.4). Genes: ddl (HNR30_003166, A0A7W0CIL7), ddl (HNR30_005360, A0A7W0CMY1)
  2 D-alanine + ATP = D-alanyl-D-alanine + ADP + phosphate + H(+) [RHEA:11224]
Member: UDP-N-acetylmuramate dehydrogenase (EC 1.3.1.98). Genes: murB (HNR30_008848, A0A7W0CUF6)
  UDP-N-acetyl-alpha-D-muramate + NADP(+) = UDP-N-acetyl-3-O-(1-carboxyvinyl)-alpha-D-glucosamine + NADPH + H(+) [RHEA:12248]
Member: glutamate racemase (EC 5.1.1.3). Genes: murI (HNR30_004510, A0A7W0HRZ2)
  L-glutamate = D-glutamate [RHEA:12813]
Member: UDP-N-acetylmuramoyl-L-alanine--D-glutamate ligase (EC 6.3.2.9). Genes: murD (HNR30_001024, A0A7W0HND7)
  UDP-N-acetyl-alpha-D-muramoyl-L-alanine + D-glutamate + ATP = UDP-N-acetyl-alpha-D-muramoyl-L-alanyl-D-glutamate + ADP + phosphate + H(+) [RHEA:16429]
Member: UDP-N-acetylglucosamine 1-carboxyvinyltransferase (EC 2.5.1.7). Genes: murA (HNR30_001058, A0A7W0CEK2), murA (HNR30_002897, A0A7W0CI54)
  phosphoenolpyruvate + UDP-N-acetyl-alpha-D-glucosamine = UDP-N-acetyl-3-O-(1-carboxyvinyl)-alpha-D-glucosamine + phosphate [RHEA:18681]
Member: UDP-N-acetylmuramate--L-alanine ligase (EC 6.3.2.8). Genes: murC (HNR30_001027, A0A7W0CEI8)
  UDP-N-acetyl-alpha-D-muramate + L-alanine + ATP = UDP-N-acetyl-alpha-D-muramoyl-L-alanine + ADP + phosphate + H(+) [RHEA:23372]
Member: UDP-N-acetylmuramoyl-L-alanyl-D-glutamate--2,6-diaminopimelate ligase (EC 6.3.2.13). Genes: murE (HNR30_001021, A0A7W0CEH3)
  UDP-N-acetyl-alpha-D-muramoyl-L-alanyl-D-glutamate + meso-2,6-diaminopimelate + ATP = UDP-N-acetyl-alpha-D-muramoyl-L-alanyl-gamma-D-glutamyl-meso-2,6-diaminopimelate + ADP + phosphate + H(+) [RHEA:23676]
Member: peptidoglycan glycosyltransferase (EC 2.4.99.28). Genes: rodA (HNR30_008326, A0A7W0HVA2)
  [GlcNAc-(1->4)-Mur2Ac(oyl-L-Ala-gamma-D-Glu-L-Lys-D-Ala-D-Ala)](n)-di-trans,octa-cis-undecaprenyl diphosphate + beta-D-GlcNAc-(1->4)-Mur2Ac(oyl-L-Ala-gamma-D-Glu-L-Lys-D-Ala-D-Ala)-di-trans,octa-cis-undecaprenyl diphosphate = [GlcNAc-(1->4)-Mur2Ac(oyl-L-Ala-gamma-D-Glu-L-Lys-D-Ala-D-Ala)](n+1)-di-trans,octa-cis-undecaprenyl diphosphate + di-trans,octa-cis-undecaprenyl diphosphate + H(+) [RHEA:23708]
Member: UDP-N-acetylmuramoyl-tripeptide--D-alanyl-D-alanine ligase (EC 6.3.2.10). Genes: murF (HNR30_001022, A0A7W0HND8)
  D-alanyl-D-alanine + UDP-N-acetyl-alpha-D-muramoyl-L-alanyl-gamma-D-glutamyl-meso-2,6-diaminopimelate + ATP = UDP-N-acetyl-alpha-D-muramoyl-L-alanyl-gamma-D-glutamyl-meso-2,6-diaminopimeloyl-D-alanyl-D-alanine + ADP + phosphate + H(+) [RHEA:28374]
Member: phospho-N-acetylmuramoyl-pentapeptide-transferase (EC 2.7.8.13). Genes: mraY (HNR30_001023, A0A7W0HNE6)
  UDP-N-acetyl-alpha-D-muramoyl-L-alanyl-gamma-D-glutamyl-meso-2,6-diaminopimeloyl-D-alanyl-D-alanine + di-trans,octa-cis-undecaprenyl phosphate = di-trans,octa-cis-undecaprenyl diphospho-N-acetyl-alpha-D-muramoyl-L-alanyl-D-glutamyl-meso-2,6-diaminopimeloyl-D-alanyl-D-alanine + UMP [RHEA:28386]
Member: undecaprenyldiphospho-muramoylpentapeptide beta-N-acetylglucosaminyltransferase (EC 2.4.1.227). Genes: murG (HNR30_001026, A0A7W0HNM2), murG (HNR30_007604, A0A7W0HUJ0)
  di-trans,octa-cis-undecaprenyl diphospho-N-acetyl-alpha-D-muramoyl-L-alanyl-D-glutamyl-meso-2,6-diaminopimeloyl-D-alanyl-D-alanine + UDP-N-acetyl-alpha-D-glucosamine = di-trans,octa-cis-undecaprenyl diphospho-[N-acetyl-alpha-D-glucosaminyl-(1->4)]-N-acetyl-alpha-D-muramoyl-L-alanyl-D-glutamyl-meso-2,6-diaminopimeloyl-D-alanyl-D-alanine + UDP + H(+) [RHEA:31227]
Member: lipid II isoglutaminyl synthase (glutamine-hydrolyzing) (EC 6.3.5.13); glutaminase (EC 3.5.1.2). Genes: gatD (HNR30_008402, A0A7W0CTG1)
  beta-D-GlcNAc-(1->4)-Mur2Ac(oyl-L-Ala-gamma-D-Glu-L-Lys-D-Ala-D-Ala)-di-trans,octa-cis-undecaprenyl diphosphate + L-glutamine + ATP + H2O = beta-D-GlcNAc-(1->4)-Mur2Ac(oyl-L-Ala-D-isoglutaminyl-L-Lys-D-Ala-D-Ala)-di-trans,octa-cis-undecaprenyl diphosphate + L-glutamate + ADP + phosphate + H(+) [RHEA:57928]
  L-glutamine + H2O = L-glutamate + NH4(+) [RHEA:15889]
Member: lipid II isoglutaminyl synthase (glutamine-hydrolyzing) (EC 6.3.5.13). Genes: murT (HNR30_008401, A0A7W0CTT2)
  beta-D-GlcNAc-(1->4)-Mur2Ac(oyl-L-Ala-gamma-D-Glu-L-Lys-D-Ala-D-Ala)-di-trans,octa-cis-undecaprenyl diphosphate + L-glutamine + ATP + H2O = beta-D-GlcNAc-(1->4)-Mur2Ac(oyl-L-Ala-D-isoglutaminyl-L-Lys-D-Ala-D-Ala)-di-trans,octa-cis-undecaprenyl diphosphate + L-glutamate + ADP + phosphate + H(+) [RHEA:57928]
  beta-D-GlcNAc-(1->4)-Mur2Ac(oyl-L-Ala-gamma-D-Glu-L-Lys-D-Ala-D-Ala)-di-trans,octa-cis-undecaprenyl diphosphate + ATP = beta-D-GlcNAc-(1->4)-Mur2Ac(oyl-L-Ala-gamma-D-O-P-Glu-L-Lys-D-Ala-D-Ala)-di-trans,octa-cis-undecaprenyl diphosphate + ADP [RHEA:59488]
  beta-D-GlcNAc-(1->4)-Mur2Ac(oyl-L-Ala-gamma-D-O-P-Glu-L-Lys-D-Ala-D-Ala)-di-trans,octa-cis-undecaprenyl diphosphate + NH4(+) = beta-D-GlcNAc-(1->4)-Mur2Ac(oyl-L-Ala-D-isoglutaminyl-L-Lys-D-Ala-D-Ala)-di-trans,octa-cis-undecaprenyl diphosphate + phosphate + H(+) [RHEA:57932]
Other members. Genes: HNR30_000929 (A0A7W0CED3), HNR30_000795 (A0A7W0CEE1), HNR30_002524 (A0A7W0CHE4), HNR30_003073 (A0A7W0CIA7), HNR30_004897 (A0A7W0CLY5), HNR30_005898 (A0A7W0CNQ9), HNR30_006697 (A0A7W0CQ48), murJ (HNR30_003174, A0A7W0HQE4)

Pathway: peptidoglycan biosynthesis (cell wall biogenesis) in Nonomuraea soli.
